One subsystem of 293424.8 (emmamglass/bacterialvaginosis_interactions), a genome-scale metabolic model of uncultured Gardnerella sp.: 4 reactions and 6 genes.
The model file names no subsystems; reactions are grouped by the subsystem or pathway that their identifiers have in BiGG, VMH, KEGG or MetaCyc, so a group may be only a fragment of its pathway.
The model names genes by KEGG entries, such as gvh:HMPREF9231_0959. These are probably homologs, not this organism's own genes.

1. Sn-Glycerol-3-Phosphate Phosphohydrolase, EC 3.1.3.21
   Glycerol-3-phosphate + H2O → Glycerol + Phosphate  (cytosol)
   Genes: gvh:HMPREF9231_0959 or gom:D7316_01316

2. Phosphatidylglycerol:Membrane-Derived-Oligosaccharide-D-Glucose Glycerophosphotransferase, EC 2.7.8.20
   Diglucosyl-diacylglycerol + Phosphatidylglycerol ⇌ Glycerophosphoglycoglycerolipid + 1,2-Diacyl-sn-glycerol  (cytosol)
   Genes: ctc:CTC_01943

3. UDPglucose:1,2-diacylglycerol 3-D-glucosyltransferase, EC 2.4.1.157, 2.4.1.336
   1,2-Diacyl-sn-glycerol + UDP-glucose ⇌ Glcbeta1->3acyl2Gro + UDP  (cytosol)
   Genes: gvg:HMPREF0421_20434

4. ATP:1,2-diacylglycerol 3-phosphotransferase, EC 2.7.1.107
   ATP + 1,2-Diacyl-sn-glycerol ⇌ ADP + H+ + 1,2-diacyl-sn-glycerol 3-phosphate  (cytosol)
   Genes: apr:Apre_0330 or bado:BBMN23_0398

Genes: gvg:HMPREF0421_20434, gvh:HMPREF9231_0959, gom:D7316_01316, apr:Apre_0330, bado:BBMN23_0398, ctc:CTC_01943

Subsystem: Glycerolipid metabolism